EMBL GEMs Caldanaerobacter subterraneus subsp tengcongensis MB4: Threonine and Lysine Metabolism
Organism: Caldanaerobacter subterraneus subsp tengcongensis MB4
14 reactions and 14 genes.
The model file names no subsystems; reactions are grouped by the subsystem or pathway that their identifiers have in BiGG, VMH, KEGG or MetaCyc, so a group may be only a fragment of its pathway.

1. Aspartate kinase (ASPK), EC 2.7.2.4
   L-Aspartate + ATP <=> 4-Phospho-L-aspartate + ADP  (cytosol)
   Genes: WP_011025670.1

2. Aspartate-semialdehyde dehydrogenase (ASAD), EC 1.2.1.11
   L-Aspartate 4-semialdehyde + Nicotinamide adenine dinucleotide phosphate + Phosphate <=> 4-Phospho-L-aspartate + H+ + Nicotinamide adenine dinucleotide phosphate - reduced  (cytosol)
   Genes: WP_011025224.1

3. L-allo-threonine dehydrogenase (ATHRDHr), EC 1.1.1.381
   L-Allo-threonine + Nicotinamide adenine dinucleotide phosphate <=> L-2-Amino-3-oxobutanoate + H+ + Nicotinamide adenine dinucleotide phosphate - reduced  (cytosol)

4. Homoserine dehydrogenase (NADPH) (HSDy), EC 1.1.1.3
   L-Homoserine + Nicotinamide adenine dinucleotide phosphate <=> L-Aspartate 4-semialdehyde + H+ + Nicotinamide adenine dinucleotide phosphate - reduced  (cytosol)
   Genes: WP_011026245.1 or WP_011026615.1

5. Dihydrodipicolinate synthase (DHDPS)
   L-Aspartate 4-semialdehyde + Pyruvate => 2,3-Dihydrodipicolinate + H+ + 2 H2O  (cytosol)
   Genes: WP_011025223.1

6. Dihydrodipicolinate reductase (NADPH) (DHDPRy), EC 1.3.1.26
   2,3-Dihydrodipicolinate + H+ + Nicotinamide adenine dinucleotide phosphate - reduced => Nicotinamide adenine dinucleotide phosphate + 2,3,4,5-Tetrahydrodipicolinate  (cytosol)
   Genes: WP_009609837.1

7. Tetrahydrodipicolinate succinylase (THDPS), EC 2.3.1.117
   H2O + Succinyl-CoA + 2,3,4,5-Tetrahydrodipicolinate => Coenzyme A + N-Succinyl-2-L-amino-6-oxoheptanedioate  (cytosol)
   Genes: WP_009609870.1

8. Succinyldiaminopimelate transaminase (SDPTA), EC 2.6.1.17
   2-Oxoglutarate + N-Succinyl-LL-2,6-diaminoheptanedioate <=> L-Glutamate + N-Succinyl-2-L-amino-6-oxoheptanedioate  (cytosol)

9. Homoserine kinase (HSK), EC 2.7.1.39
   ATP + L-Homoserine => ADP + H+ + O-Phospho-L-homoserine  (cytosol)
   Genes: WP_011026613.1

10. Threonine synthase (THRS), EC 4.2.3.1
   H2O + O-Phospho-L-homoserine => Phosphate + L-Threonine  (cytosol)
   Genes: WP_011026614.1

11. Succinyl-diaminopimelate desuccinylase (SDPDS), EC 3.5.1.18
   H2O + N-Succinyl-LL-2,6-diaminoheptanedioate => LL-2,6-Diaminoheptanedioate + Succinate  (cytosol)
   Genes: WP_011024832.1 or WP_011025942.1

12. Diaminopimelate epimerase (DAPE), EC 5.1.1.7
   LL-2,6-Diaminoheptanedioate <=> Meso-2,6-Diaminoheptanedioate  (cytosol)
   Genes: WP_011025770.1

13. Diaminopimelate decarboxylase (DAPDC), EC 4.1.1.20
   Meso-2,6-Diaminoheptanedioate + H+ => CO2 + L-Lysine  (cytosol)
   Genes: WP_011026115.1

14. Lysine decarboxylase (LYSDC), EC 4.1.1.18
   H+ + L-Lysine => 1,5-Diaminopentane + CO2  (cytosol)
   Genes: WP_011025395.1

Genes: WP_011025224.1, WP_011025670.1, WP_011026115.1, WP_011025770.1, WP_009609837.1, WP_011025223.1, WP_011026245.1, WP_011026615.1, WP_011026613.1, WP_011025395.1, WP_011024832.1, WP_011025942.1, WP_009609870.1, WP_011026614.1